Suberin biosynthesis

Organism: Lupinus angustifolius
Source: Plant Reactome R-LAN-1119418; GO: suberin biosynthetic process (GO:0010345)

Inferred computationally, by protein orthology, from the curated rice pathway; names of forms and residue numbers follow that pathway's proteins.

Part of: Secondary metabolism

Steps, following the curated links (steps without a link are placed after those that make their inputs):

Reaction 1: Phenylalanine ammonia-lyase
L-Phe -> NH3 + trans-cinnamate
Takes place in: cytosol
Catalyst: phenylalanine ammonia-lyase, phenylalanine ammonia-lyase activity (EC 4.3.1.24)
Where:
  L-Phe = L-phenylalanine zwitterion
  trans-cinnamate = trans-cinnamic acid
  phenylalanine ammonia-lyase = any of Homologues of phenylalanine ammonia-lyase (LOC_OS04G43760.1), Homologues of phenylalanine ammonia-lyase (LOC_OS02G41680.1)
  Homologues of phenylalanine ammonia-lyase (LOC_OS04G43760.1) = any of LOC109331561, TanjilG_01982, LOC109325320, LOC109353417, TanjilG_01981, LOC109356621, TanjilG_31219, LOC109348378, LOC109328047
  Homologues of phenylalanine ammonia-lyase (LOC_OS02G41680.1) = any of LOC109356181, LOC109331561, TanjilG_01982, LOC109325320, LOC109353417, TanjilG_01981, LOC109356621, TanjilG_31219, LOC109348378, LOC109328047
Follows, from another pathway: aromatic amino acid transferase (in Phenylalanine biosynthesis I)
Leads to: step 2

Reaction 2: Trans-cinnamate 4-monooxygenase
trans-cinnamate + O2 + NADPH + H+ -> H2O + NADP+ + 4-coumarate
Takes place in: cytosol
Catalyst: Homologues of cytochrome P450 (LOC_OS05G25640.1), trans-cinnamate 4-monooxygenase activity (EC 1.14.14.91)
Where:
  4-coumarate = trans-4-coumaric acid
  Homologues of cytochrome P450 (LOC_OS05G25640.1) = any of LOC109330369, LOC109339369

Reaction 3: ferulate+coenzyme A+ATP->feruloyl-CoA+AMP+diphosphate
ATP + CoA-SH + ferulate -> AMP + PPi + feruloyl-CoA
Takes place in: cytosol
Catalyst: AMP-binding domain containing protein (LOC_OS02G46970.1), CoA-ligase activity
Where:
  CoA-SH = coenzyme A(4-)
  ferulate = trans-ferulic acid
  feruloyl-CoA = trans-feruloyl-CoA
  AMP-binding domain containing protein (LOC_OS02G46970.1) = any of LOC109348566, Homologues of 4 coumarate-CoA ligase like 1 (LOC_OS08G14760.1)
  Homologues of 4 coumarate-CoA ligase like 1 (LOC_OS08G14760.1) = any of LOC109346999, LOC109335030, LOC109355450, LOC109362706, LOC109351401, LOC109346995, LOC109351400

Reaction 4: caffeate+coenzyme A+ATP->caffeoyl-CoA+AMP+diphosphate
ATP + CoA-SH + caffeate -> AMP + PPi + caffeoyl-CoA
Takes place in: cytosol
Catalyst: AMP-binding domain containing protein (LOC_OS02G46970.1), CoA-ligase activity
Where:
  caffeate = cis-caffeic acid

Genes (20): LOC109325320, LOC109328047, LOC109330369, LOC109331561, LOC109335030, LOC109339369, LOC109346995, LOC109346999, LOC109348378, LOC109348566, LOC109351400, LOC109351401, LOC109353417, LOC109355450, LOC109356181, LOC109356621, LOC109362706, TanjilG_01981, TanjilG_01982, TanjilG_31219